PpGpp biosynthesis in Ethanoligenens harbinense YUAN-3

Class: Purine metabolism. Proteins placed by automatic annotation (unreviewed entries).

Sub-pathway: ppGpp from GTP
Step 1 of 2: GTP diphosphokinase (EC 2.7.6.5). Genes: Ethha_0338 (E6U7Z2)
  GTP + ATP = guanosine 3'-diphosphate 5'-triphosphate + AMP [RHEA:22088]
